MapMan bin: Protein biosynthesis > ribosome biogenesis > large ribosomal subunit (LSU) > LSU processome > pre-60S ribosomal subunit nuclear assembly > assembly factor (SMO4)
Species: Utricularia gibba
Database: MapMan bin assignment (PLAZA 5.0)
Identifier: 17.1.2.2.1.8
Parent bin: Protein biosynthesis > ribosome biogenesis > large ribosomal subunit (LSU) > LSU processome > pre-60S ribosomal subunit nuclear assembly

Genes assigned to this bin (1):
- unitig_27.g25095
